Organism: Setaria viridis
Source: MapMan bin assignment (PLAZA 5.0)

Genes assigned to this bin (2):
- LOC117845860 (type III polyketide synthase B)
- LOC117840551 (type III polyketide synthase A)

MapMan bin: Cell wall organisation > sporopollenin > biosynthesis > hydroxyalkyl alpha-pyrone synthase
Identifier: 21.8.1.5
Parent bin: Cell wall organisation > sporopollenin > biosynthesis
